EMBL GEMs Streptococcus orisratti DSM 15617: Transport, Outer Membrane Porin
Organism: Streptococcus orisratti DSM 15617
23 reactions and 1 gene.
The model file names no subsystems; reactions are grouped by the subsystem or pathway that their identifiers have in BiGG, VMH, KEGG or MetaCyc, so a group may be only a fragment of its pathway.

1. LalaDgluMdapDala (pentapeptide) transport via diffusion (extracellular to periplasm) (4PEPTtex)
   L-alanine-D-glutamate-meso-2,6-diaminoheptanedioate-D-alanine [extracellular space] <=> L-alanine-D-glutamate-meso-2,6-diaminoheptanedioate-D-alanine [periplasm]

2. Adenine transport via diffusion (extracellular to periplasm) (ADEtex)
   Adenine [extracellular space] <=> Adenine [periplasm]

3. GlcNAc-anhMurNAc transport via diffusion (extracellular to periplasm) (ANHGMtex)
   N-Acetyl-D-glucosamine(anhydrous)N-Acetylmuramic acid [extracellular space] <=> N-Acetyl-D-glucosamine(anhydrous)N-Acetylmuramic acid [periplasm]

4. Cadmium (Cd+2) transport via diffusion (extracellular to periplasm) (CD2tex)
   Cadmium [extracellular space] <=> Cadmium [periplasm]

5. Chloride (Cl-1) transport via diffusion (extracellular to periplasm) (CLtex)
   Chloride [extracellular space] <=> Chloride [periplasm]

6. Cobalt (Co+2) transport via diffusion (extracellular to periplasm) (COBALT2tex)
   Co2+ [extracellular space] <=> Co2+ [periplasm]

7. L-carnitine transport via diffusion (extracellular to periplasm) (CRNtex)
   L-Carnitine [extracellular space] <=> L-Carnitine [periplasm]

8. Copper (Cu+2) transport via diffusion (extracellular to periplasm) (CU2tex)
   Cu2+ [extracellular space] <=> Cu2+ [periplasm]

9. L-cysteine transport via diffusion (extracellular to periplasm) (CYStex)
   L-Cysteine [extracellular space] <=> L-Cysteine [periplasm]

10. D-Alanine transport via diffusion (extracellular to periplasm) (DALAtex)
   D-Alanine [extracellular space] <=> D-Alanine [periplasm]

11. D-arabinose transport via diffusion (extracellular to periplasm) (DARBtex)
   D Arabinose [extracellular space] <=> D Arabinose [periplasm]
   Genes: A3I7_RS0107935 [WP_018376254_1]

12. Iron (III) transport via diffusion (extracellular to periplasm) (FE3tex)
   Fe3+ [extracellular space] <=> Fe3+ [periplasm]

13. H2O transport via diffusion (extracellular to periplasm) (H2Otex)
   H2O [extracellular space] <=> H2O [periplasm]
   Genes: none (spontaneous)

14. Hypoxanthine transport via diffusion (extracellular to periplasm) (HYXNtex)
   Hypoxanthine [extracellular space] <=> Hypoxanthine [periplasm]

15. Potassium transport via diffusion (extracellular to periplasm) (Ktex)
   Potassium [extracellular space] <=> Potassium [periplasm]

16. Melibiose transport via diffusion (extracellular to periplasm) (MELIBtex)
   Melibiose [extracellular space] <=> Melibiose [periplasm]

17. Magnesium (Mg+2) transport via diffusion (extracellular to periplasm) (MG2tex)
   Magnesium [extracellular space] <=> Magnesium [periplasm]

18. S-methyl-L-methionine transport via diffusion (extracellular to periplasm) (MMETtex)
   S-Methyl-L-methionine [extracellular space] <=> S-Methyl-L-methionine [periplasm]

19. Ammonia transport via diffusion (extracellular to periplasm) (NH4tex)
   Ammonium [extracellular space] <=> Ammonium [periplasm]
   Genes: none (spontaneous)

20. Nitrite transport via diffusion (extracellular to periplasm) (NO2tex)
   Nitrite [extracellular space] <=> Nitrite [periplasm]

21. Phosphate transport via diffusion (extracellular to periplasm) (PItex)
   Phosphate [extracellular space] <=> Phosphate [periplasm]

22. Raffinose transport transport via diffusion extracellular to periplasm (RAFFtex)
   Raffinose [extracellular space] <=> Raffinose [periplasm]
   Genes: A3I7_RS0107935 [WP_018376254_1]

23. Sulfate transport via diffusion (extracellular to periplasm) (SO4tex)
   Sulfate [extracellular space] <=> Sulfate [periplasm]